Galactose metabolism in unclassified Roseburia (metagenomic species pangenome msp_1055)
Subsystem of Gut microbiome atlas model msp_1055, a genome-scale metabolic model of unclassified Roseburia (metagenomic species pangenome msp_1055). It holds 19 reactions.
The model file names no subsystems; reactions are grouped by the subsystem or pathway that their identifiers have in BiGG, VMH, KEGG or MetaCyc, so a group may be only a fragment of its pathway.

1. UDPglucose 4-epimerase, EC 5.1.3.2
   UDP-glucose <-> UDP-galactose  (cytosol)

2. UDP-D-galactopyranose furanomutase, EC 5.4.99.9
   UDP-galactose <-> UDP-D-galacto-1,4-furanose  (cytosol)

3. UDPglucose:alpha-D-galactose-1-phosphate uridylyltransferase, EC 2.7.7.12
   UDP-glucose + D-Galactose 1-phosphate <-> UDP-galactose + Glucose-1-phosphate  (cytosol)

4. Galactosylglycerol galactohydrolase, EC 3.2.1.22
   H2O + Galactosylglycerol -> Glycerol + Galactose  (cytosol)

5. ATP:D-galactose 1-phosphotransferase, EC 2.7.1.6
   ATP + Galactose -> ADP + D-Galactose 1-phosphate  (cytosol)

6. 1-alpha-D-Galactosyl-myo-inositol galactohydrolase, EC 3.2.1.22
   H2O + Galactinol -> Galactose + L-Inositol  (cytosol)

7. Epimelibiose galactohydrolase, EC 3.2.1.22
   H2O + Epimelibiose -> Galactose + D-Mannose  (cytosol)

8. Melibiitol galactohydrolase, EC 3.2.1.22
   H2O + Melibiitol -> Galactose + Sorbitol  (cytosol)

9. ATP:D-tagatose-6-phosphate 1-phosphotransferase, EC 2.7.1.11, 2.7.1.144, 2.7.1.145, 2.7.1.56
   ATP + D-Tagatose 6-phosphate -> ADP + D-Tagatose 1,6-biphosphate  (cytosol)

10. ITP:D-Tagatose 6-phosphate 1-phosphotransferase, EC 2.7.1.11
   ITP + D-Tagatose 6-phosphate <-> IDP + D-Tagatose 1,6-biphosphate  (cytosol)

11. CTP:D-Tagatose 6-phosphate 1-phosphotransferase, EC 2.7.1.11
   CTP + D-Tagatose 6-phosphate -> CDP + D-Tagatose 1,6-biphosphate  (cytosol)

12. UTP:D-Tagatose 6-phosphate 1-phosphotransferase, EC 2.7.1.11
   UTP + D-Tagatose 6-phosphate -> UDP + D-Tagatose 1,6-biphosphate  (cytosol)

13. a-galactosidase (stachyose), EC 3.2.1.22
   H2O + Stachyose -> Galactose + Melitose  (cytosol)

14. Raffinose galactohydrolase, EC 3.2.1.22
   H2O + Melitose -> Sucrose + Galactose  (cytosol)

15. alpha-D-Glucoside glucohydrolase, EC 3.2.1.20, 3.2.1.26, 3.2.1.48
   H2O + Sucrose -> D-Glucose + D-Fructose  (cytosol)

16. Raffinose fructohydrolase, EC 3.2.1.26
   H2O + Melitose -> D-Fructose + Melibiose  (cytosol)

17. alpha-D-Glucoside glucohydrolase, EC 3.2.1.20, 3.2.1.22
   H2O + Melibiose -> D-Glucose + Galactose  (cytosol)

18. Stachyose fructohydrolase, EC 3.2.1.26
   H2O + Stachyose -> D-Fructose + Manninotriose  (cytosol)

19. rxn03838, EC 3.2.1.22
   H2O + Manninotriose -> Galactose + Melibiose  (cytosol)